Organism: Rattus norvegicus

Receptors in cell-cell communication lists:
- Acvr1 (Activin receptor type-1): listed by ConnectomeDB2025; inferred from the human pair; PMID 32515349
- Acvr1b (Activin receptor type-1B): listed by ConnectomeDB2025; inferred from the human pair; PMID 11266516, 15196700
- Acvr1c (Activin receptor type-1C): listed by ConnectomeDB2025; inferred from the human pair; PMID 15196700
- Acvr2a (Activin receptor type-2A): listed by ConnectomeDB2025; inferred from the human pair; PMID 15196700, 28126904, 35643319, 9872992
- Acvr2b (Activin receptor type-2B): listed by ConnectomeDB2025; inferred from the human pair; PMID 9202237
- Bmpr2: listed by ConnectomeDB2025; inferred from the human pair; PMID 28126904, 35643319
- Tgfbr3 (Transforming growth factor beta receptor type 3): listed by ConnectomeDB2025; inferred from the human pair; PMID 10746731
- Tgfbr3l: listed by ConnectomeDB2025; inferred from the human pair; PMID 34910520

Ligand: Inhbb
Protein name: Inhibin beta B chain